A KEGG organism pathway
Organism: Fundicoccus culcitae (Prokaryotes > Bacteria > Bacilli > Fundicoccus)
Derived from the reference map by orthology, which does not show that the pathway is active here.

## Reactions
  D-Ornithine <=> (2R,4S)-2,4-Diaminopentanoate (R02461, EC 5.4.3.5). Catalysed by D-ornithine 4,5-aminomutase subunit beta: oraE (NRE15_11435); D-ornithine 4,5-aminomutase subunit alpha: NRE15_11430.
  (2R,4S)-2,4-Diaminopentanoate <=> 2-Amino-4-oxopentanoic acid. (2R,4S)-2,4-Diaminopentanoate + H2O + NAD+ <=> 2-Amino-4-oxopentanoic acid + Ammonia + NADH + H+ (R04200, EC 1.4.1.12, 1.4.1.26). Catalysed by 2,4-diaminopentanoate dehydrogenase: ord (NRE15_11415).
  (2R,4S)-2,4-Diaminopentanoate <=> 2-Amino-4-oxopentanoic acid. (2R,4S)-2,4-Diaminopentanoate + NADP+ + H2O <=> 2-Amino-4-oxopentanoic acid + NADPH + Ammonia + H+ (R04201, EC 1.4.1.12). Catalysed by 2,4-diaminopentanoate dehydrogenase: ord.
  L-Arginine <=> D-Arginine (R00567, EC 5.1.1.10). Catalysed by amino-acid racemase: NRE15_06860.
  L-Alanine <=> D-Alanine (R00401, EC 5.1.1.1). Catalysed by alanine racemase: alr (NRE15_09970).
  D-Alanine => D-Alanyl-D-alanine. ATP + 2 D-Alanine <=> ADP + Orthophosphate + D-Alanyl-D-alanine (R01150, EC 6.3.2.4). Catalysed by D-alanine-D-alanine ligase: NRE15_09950.
  L-Glutamine <=> D-Glutamine (R00579, EC 5.1.1.10). Catalysed by amino-acid racemase: NRE15_06860.
  D-Glutamate => UDP-N-acetylmuramoyl-L-alanyl-D-glutamate. ATP + UDP-N-acetylmuramoyl-L-alanine + D-Glutamate <=> ADP + Orthophosphate + UDP-N-acetylmuramoyl-L-alanyl-D-glutamate (R02783, EC 6.3.2.9). Catalysed by UDP-N-acetylmuramoylalanine--D-glutamate ligase: murD (NRE15_14155).
  L-Glutamate <=> D-Glutamate (R00260, EC 5.1.1.3). Catalysed by glutamate racemase: racE (NRE15_01565).
  L-Serine <=> D-Serine (R00589, EC 5.1.1.10). Catalysed by amino-acid racemase: NRE15_06860.
  D-Serine <=> Pyruvate. D-Serine <=> Pyruvate + Ammonia (R00221, EC 4.3.1.18). Catalysed by D-serine dehydratase: NRE15_14525.
  L-Ornithine <=> D-Ornithine (R00672, EC 5.1.1.10, 5.1.1.12). Catalysed by ornithine racemase: NRE15_11335, orr (NRE15_11410); amino-acid racemase: NRE15_06860.
  L-Cysteine <=> D-Cysteine (R00903, EC 5.1.1.10). Catalysed by amino-acid racemase: NRE15_06860.
  D-Proline => 5-Aminopentanoate. 5-Aminopentanoate <=> D-Proline (R02825, EC 1.4.1.12). Catalysed by 2,4-diaminopentanoate dehydrogenase: ord.
  LL-2,6-Diaminoheptanedioate <=> meso-2,6-Diaminoheptanedioate (R02735, EC 5.1.1.7). Catalysed by diaminopimelate epimerase: dapF (NRE15_05200).
  meso-2,6-Diaminoheptanedioate => L-Lysine. meso-2,6-Diaminoheptanedioate <=> L-Lysine + CO2 (R00451, EC 4.1.1.20). Catalysed by diaminopimelate decarboxylase: lysA (NRE15_14390).
  L-Lysine <=> D-Lysine (R00460, EC 5.1.1.10). Catalysed by amino-acid racemase: NRE15_06860.
  (2R,5S)-2,5-Diaminohexanoate => 2-Amino-5-oxohexanoate. (2R,5S)-2,5-Diaminohexanoate + H2O + NAD+ <=> 2-Amino-5-oxohexanoate + Ammonia + NADH + H+ (R04687, EC 1.4.1.12). Catalysed by 2,4-diaminopentanoate dehydrogenase: ord.
  (2R,5S)-2,5-Diaminohexanoate => 2-Amino-5-oxohexanoate. (2R,5S)-2,5-Diaminohexanoate + H2O + NADP+ <=> 2-Amino-5-oxohexanoate + Ammonia + NADPH + H+ (R04688, EC 1.4.1.12). Catalysed by 2,4-diaminopentanoate dehydrogenase: ord.

## Compounds on the reference map, across all species
Pyruvate; L-Glutamate; 2-Oxoglutarate; Oxaloacetate; Glycine; L-Alanine; L-Lysine; L-Aspartate; L-Arginine; L-Glutamine; L-Serine; L-Methionine; L-Ornithine; L-Phenylalanine; Acetaldehyde; L-Cysteine; D-Alanine; Putrescine; L-Histidine; L-Proline; Phenylpyruvate; L-Threonine; D-Glutamate; D-Aspartate; 5-Aminopentanoate; 2,5-Dioxopentanoate; D-Ornithine; N-Acetyl-L-glutamate; LL-2,6-Diaminoheptanedioate; meso-2,6-Diaminoheptanedioate; UDP-N-acetylmuramoyl-L-alanyl-D-glutamate; D-Lysine; D-Serine; D-Proline; D-Arginine; D-Cysteine; D-Glutamine; D-Threonine; D-Methionine; D-Alanyl-D-alanine; 5-Amino-2-oxopentanoic acid; Hydroxyproline; 4-Methylthio-2-oxobutanoic acid; Bacitracin; Cadaverine; D-Lombricine; 5-Oxo-D-proline; D-Phenylalanine; N-Phospho-D-lombricine; 6-Amino-2-oxohexanoate; 2-Amino-4-oxopentanoic acid; cis-4-Hydroxy-D-proline; 1-Pyrroline-2-carboxylate; 5-Guanidino-2-oxopentanoate; 5-D-Glutamyl-D-glutamyl-peptide; (2R,4S)-2,4-Diaminopentanoate; O-D-Alanyl-poly(ribitol phosphate); 1-Pyrroline-4-hydroxy-2-carboxylate; D-Alanyl-alanyl-poly(glycerolphosphate); (2R,5S)-2,5-Diaminohexanoate; N-Acetyl-D-phenylalanine; 2-Amino-5-oxohexanoate; Linatine; 2-Oxo-4-hydroxy-5-aminovalerate; Pyrrole-2-carboxylate; D-Histidine; Staphylopine; (2S)-2-Amino-4-{[(1R)-1-carboxy-2-(1H-imidazol-4-yl)ethyl]amino}butanoate; N-Acetyl-D-glutamate

This pathway is D-Amino acid metabolism - Fundicoccus culcitae.
KEGG pathway fct00470
Class: Metabolism > Metabolism of other amino acids

## Related pathways
  Glycolysis / Gluconeogenesis; Citrate cycle (TCA cycle); Alanine, aspartate and glutamate metabolism; Glycine, serine and threonine metabolism; Cysteine and methionine metabolism; Lysine biosynthesis; Lysine degradation; Arginine and proline metabolism; Histidine metabolism; Phenylalanine metabolism; Peptidoglycan biosynthesis; Pyruvate metabolism
